EMBL GEMs Glycomyces arizonensis DSM 44726: Polyprenyl Metabolism
Organism: Glycomyces arizonensis DSM 44726
4 reactions and 1 gene.
The model file names no subsystems; reactions are grouped by the subsystem or pathway that their identifiers have in BiGG, VMH, KEGG or MetaCyc, so a group may be only a fragment of its pathway.

reaction | equation | compartment | EC | gene rule | PMID
DCPDPS | Farnesyl diphosphate + 7 Isopentenyl diphosphate → 7 Diphosphate + (E,E,E,E,E,E,E,Z,Z) Decaprenyl diphosphate | cytosol | - | - | -
UDPDPS2 | Isopentenyl diphosphate + (E,E,E,E,E,E,E,Z,Z) Decaprenyl diphosphate → Diphosphate + Undecaprenyl diphosphate | cytosol | - | WP_084546338.1 | -
DPPS: Decaprenyl synthase | Farnesyl diphosphate + 7 Isopentenyl diphosphate → 7 Diphosphate + All trans Decaprenyl diphosphate | cytosol | 2.5.1.91 | - | -
UDPDPS: Undecaprenyl-diphosphate synthase | Isopentenyl diphosphate + All trans Decaprenyl diphosphate → Diphosphate + Undecaprenyl diphosphate | cytosol | - | WP_084546338.1 | -